Organism: Arcicella rosea. Proteins placed by automatic annotation (unreviewed entries).

Member: glucuronate isomerase (EC 5.3.1.12). Genes: uxaC (HNP25_001093, A0A841ESL9)
  D-glucuronate = D-fructuronate [RHEA:13049]
  aldehydo-D-galacturonate = keto-D-tagaturonate [RHEA:27702]
Member: mannonate dehydratase (EC 4.2.1.8). Genes: uxuA (HNP25_000885, A0A841EGH0), uxuA (HNP25_001321, A0A841EMM4)
  D-mannonate = 2-dehydro-3-deoxy-D-gluconate + H2O [RHEA:20097]

Pathway: pentose and glucuronate interconversion (carbohydrate metabolism) in Arcicella rosea.
